Fanconi anemia pathway - Dictyostelium purpureum (cellular slime mold)
KEGG pathway dpp03460
Organism: Dictyostelium purpureum (cellular slime mold) (Eukaryotes > Protists > Amoebozoa > Dictyostelia)
Genes are placed on KEGG's reference pathway by orthology. The organism may not use every step.
Class: Genetic Information Processing > Replication and repair

The Fanconi anemia pathway is required for the efficient repair of damaged DNA, especially interstrand cross-links (ICLs). DNA ICL is directly recognized by FANCM and associated proteins, that recruit the FA core complex. The FA core complex monoubiquitinates FANCD2 and FANCI. The monoubiquitinated FANCD2/FANCI becomes an active form and interacts with a series of DNA repair proteins and facilitates downstream repair pathways. Fanconi anemia is caused by mutations in one of at least 13 FA genes and is characterized by congenital growth abnormalities, bone marrow failure and cancer predisposition.

Interactions and regulation (reference wiring, genes placed by orthology)
- DICPUDRAFT_150412 [ATR] phosphorylates DICPUDRAFT_49928 [FANCI].
- DICPUDRAFT_148983 [TELO2] activates DICPUDRAFT_150412 [ATR].
- The complex of DICPUDRAFT_151143 [FANCL] + DICPUDRAFT_11209 [UBE2T] ubiquitinates DICPUDRAFT_49928 [FANCI].
- The complex of DICPUDRAFT_5670 [BLM] + DICPUDRAFT_37309 [TOP3] binds DICPUDRAFT_94345 [RFA1].
- DICPUDRAFT_5561 [BRIP1] binds DICPUDRAFT_75690 [BRCA2].
- DICPUDRAFT_75690 [BRCA2] activates DICPUDRAFT_78805 [RAD51].

Genes
- DICPUDRAFT_148772: hypothetical protein [K02350; EC 2.7.7.7]
- DICPUDRAFT_37309: hypothetical protein [K03165; EC 5.6.2.1]
- DICPUDRAFT_95543: hypothetical protein [K03511; EC 2.7.7.7]
- DICPUDRAFT_78805: hypothetical protein [K04482]
- DICPUDRAFT_150412: hypothetical protein [K06640; EC 2.7.11.1]
- DICPUDRAFT_94345: hypothetical protein [K07466]
- DICPUDRAFT_75690: hypothetical protein [K08775]
- DICPUDRAFT_159135: hypothetical protein [K08991; EC 3.1.22.-]
- DICPUDRAFT_78969: hypothetical protein [K08991; EC 3.1.22.-]
- DICPUDRAFT_151143: hypothetical protein [K10606; EC 2.3.2.27]
- DICPUDRAFT_49928: hypothetical protein [K10895]
- DICPUDRAFT_5670: hypothetical protein [K10901; EC 5.6.2.4]
- DICPUDRAFT_148983: hypothetical protein [K11137]
- DICPUDRAFT_11209: hypothetical protein [K13960; EC 2.3.2.23]
- DICPUDRAFT_5561: hypothetical protein [K15362; EC 5.6.2.3]
- DICPUDRAFT_148139: hypothetical protein [K15363; EC 3.1.21.-, 3.1.4.1]
